# Cyp26a1
Organism: Mus musculus (translated from human by orthology)
Evidence: text mining, prediction, high-throughput screens or automatic expansion of pathway diagrams; not curated as such by hand
Identifier: A0A0R4J061

Text-mined or predicted regulation:
Rarb (Retinoic acid receptor beta) induces transcription of Cyp26a1 [ExTRI; PMID 16012519, 16261163]
Hesx1 (Homeobox expressed in ES cells 1) induces transcription of Cyp26a1 [ExTRI; PMID 20463883]
Ncor1 induces transcription of Cyp26a1 [ExTRI; PMID 12719467]
Rarg (Retinoic acid receptor gamma) induces transcription of Cyp26a1 [GEREDB, RegNetwork, TRED, DoRothEA confidence D; PMID 9442090]
Rbpj (Recombining binding protein suppressor of hairless) induces transcription of Cyp26a1 [GEREDB; PMID 17098223]
Rxra (Retinoic acid receptor RXR-alpha) induces transcription of Cyp26a1 [GEREDB; PMID 9442090]
Tcf7l2 induces transcription of Cyp26a1 [TFactS, DoRothEA confidence D; PMID 16885356]
Thra (Thyroid hormone receptor alpha) induces transcription of Cyp26a1 [ExTRI; PMID 12719467]
Zic1 (Zinc finger protein ZIC 1) induces transcription of Cyp26a1 [GEREDB; PMID 19528322]
Transcription factors without a cited paper, each regulates transcription of Cyp26a1: Ar, Sp1 [RegNetwork, TRED, DoRothEA confidence D]; Cebpa, Ctcf, Egr1, Esr1, Ets1, Fos, Foxa1, Tfap2c, Tp53 [PAZAR, DoRothEA confidence D]; Mbd2, Pcgf2 [ReMap, DoRothEA confidence D]; Suz12 [ENCODE-proximal]